Pyruvate metabolism - Polaribacter sp. Q13
KEGG pathway polq00620
Organism: Polaribacter sp. Q13 (Prokaryotes > Bacteria > Bacteroidota > Polaribacter)
Genes are placed on KEGG's reference pathway by orthology. The organism may not use every step.
Class: Metabolism > Carbohydrate metabolism

Pyruvate oxidation, pyruvate => acetyl-CoA (module M00307, complete in this genome):
1. Pyruvate + Thiamin diphosphate => 2-(alpha-Hydroxyethyl)thiamine diphosphate. Pyruvate + Thiamin diphosphate <=> 2-(alpha-Hydroxyethyl)thiamine diphosphate + CO2 (R00014, EC 1.2.4.1). Catalysed by pyruvate dehydrogenase E1 component subunit alpha: pdhA (JOP69_08330); pyruvate dehydrogenase E1 component subunit beta: JOP69_09120.
2. 2-(alpha-Hydroxyethyl)thiamine diphosphate + Enzyme N6-(lipoyl)lysine <=> [Dihydrolipoyllysine-residue acetyltransferase] S-acetyldihydrolipoyllysine + Thiamin diphosphate (R03270, EC 1.2.4.1). Catalysed by pyruvate dehydrogenase E1 component subunit alpha: pdhA; pyruvate dehydrogenase E1 component subunit beta: JOP69_09120.
3. [Dihydrolipoyllysine-residue acetyltransferase] S-acetyldihydrolipoyllysine <=> Acetyl-CoA + Enzyme N6-(dihydrolipoyl)lysine. Acetyl-CoA + Enzyme N6-(dihydrolipoyl)lysine <=> CoA + [Dihydrolipoyllysine-residue acetyltransferase] S-acetyldihydrolipoyllysine (R02569, EC 2.3.1.12). Catalysed by pyruvate dehydrogenase E2 component (dihydrolipoyllysine-residue acetyltransferase): JOP69_08335.
- Alternative to steps 1-3: Pyruvate => Acetyl-CoA. Pyruvate + CoA + NAD+ <=> Acetyl-CoA + CO2 + NADH + H+ (R00209, EC 1.2.1.104). Catalysed by pyruvate dehydrogenase E1 component subunit alpha: pdhA; pyruvate dehydrogenase E1 component subunit beta: JOP69_09120; dihydrolipoyl dehydrogenase: lpdA (JOP69_10590), lpdA (JOP69_16965); pyruvate dehydrogenase E2 component (dihydrolipoyllysine-residue acetyltransferase): JOP69_08335.
4. Enzyme N6-(dihydrolipoyl)lysine <=> Enzyme N6-(lipoyl)lysine. Enzyme N6-(dihydrolipoyl)lysine + NAD+ <=> Enzyme N6-(lipoyl)lysine + NADH + H+ (R07618, EC 1.8.1.4). Catalysed by dihydrolipoyl dehydrogenase: lpdA.

Phosphate acetyltransferase-acetate kinase pathway, acetyl-CoA => acetate (module M00579, complete in this genome):
1. Acetyl-CoA <=> Acetyl phosphate. Acetyl-CoA + Orthophosphate <=> CoA + Acetyl phosphate (R00230, EC 2.3.1.8). Catalysed by phosphate acetyltransferase: pta (JOP69_00695).
2. Acetyl phosphate <=> Acetate. ATP + Acetate <=> ADP + Acetyl phosphate (R00315, EC 2.7.2.1). Catalysed by acetate kinase: JOP69_00690.

CAM (Crassulacean acid metabolism), dark (module M00168, complete in this genome):
1. Phosphoenolpyruvate + CO2 => Oxaloacetate. Orthophosphate + Oxaloacetate <=> H2O + Phosphoenolpyruvate + CO2 (R00345, EC 4.1.1.31). Catalysed by phosphoenolpyruvate carboxylase: JOP69_10620.
2. Oxaloacetate <=> (S)-Malate. (S)-Malate + NAD+ <=> Oxaloacetate + NADH + H+ (R00342, EC 1.1.1.37). Catalysed by malate dehydrogenase: mdh (JOP69_16305).

Further reactions:
- (S)-Malate <=> Pyruvate + CO2. (S)-Malate + NADP+ <=> Pyruvate + CO2 + NADPH + H+ (R00216, EC 1.1.1.40). Catalysed by malate dehydrogenase (oxaloacetate-decarboxylating)(NADP+): JOP69_11060.
- Phosphoenolpyruvate => Pyruvate. ATP + Pyruvate <=> ADP + Phosphoenolpyruvate (R00200, EC 2.7.1.40). Catalysed by pyruvate kinase: pyk (JOP69_11920).
- Acetyl-CoA + Formate <=> Pyruvate. Acetyl-CoA + Formate <=> CoA + Pyruvate (R00212, EC 2.3.1.54). Catalysed by formate C-acetyltransferase: pflB (JOP69_13030).
- Acetate <=> Acetyl adenylate. ATP + Acetate <=> Diphosphate + Acetyl adenylate (R00316, EC 6.2.1.1). Catalysed by acetyl-CoA synthetase: acs (JOP69_18480).
- Acetyl adenylate <=> Acetyl-CoA. Acetyl adenylate + CoA <=> AMP + Acetyl-CoA (R00236, EC 6.2.1.1). Catalysed by acetyl-CoA synthetase: acs.
- Acetyl-CoA => Acetoacetyl-CoA. 2 Acetyl-CoA <=> CoA + Acetoacetyl-CoA (R00238, EC 2.3.1.9). Catalysed by acetyl-CoA C-acetyltransferase: JOP69_07315.
- Pyruvate => Oxaloacetate. ATP + Pyruvate + HCO3- <=> ADP + Orthophosphate + Oxaloacetate (R00344, EC 6.4.1.1). Catalysed by pyruvate carboxylase subunit A: accC (JOP69_18520).
- Acetyl-CoA => Malonyl-CoA. ATP + Acetyl-CoA + HCO3- <=> ADP + Orthophosphate + Malonyl-CoA (R00742, EC 6.4.1.2). Catalysed by acetyl-CoA carboxylase, biotin carboxylase subunit: accC (JOP69_16050); acetyl-CoA carboxylase carboxyl transferase subunit alpha: JOP69_07365; acetyl-CoA carboxylase carboxyl transferase subunit beta: accD (JOP69_14350); acetyl-CoA carboxylase biotin carboxyl carrier protein: accB (JOP69_16045).
- Acetyl-CoA => alpha-Isopropylmalate. alpha-Isopropylmalate + CoA <=> Acetyl-CoA + 3-Methyl-2-oxobutanoic acid + H2O (R01213, EC 2.3.3.13). Catalysed by 2-isopropylmalate synthase: JOP69_10370.
- (R)-Lactate <=> Pyruvate. (R)-Lactate + NAD+ <=> Pyruvate + NADH + H+ (R00704, EC 1.1.1.28). Catalysed by D-lactate dehydrogenase: JOP69_00185.
- Oxaloacetate <=> Phosphoenolpyruvate. ATP + Oxaloacetate <=> ADP + Phosphoenolpyruvate + CO2 (R00341, EC 4.1.1.49). Catalysed by phosphoenolpyruvate carboxykinase (ATP): pckA (JOP69_06750).
- Phosphoenolpyruvate => Pyruvate. Nucleoside triphosphate + Pyruvate <=> NDP + Phosphoenolpyruvate (R02320, EC 2.7.1.40). Catalysed by pyruvate kinase: pyk.
- Oxaloacetate <=> Phosphoenolpyruvate. Diphosphate + Oxaloacetate <=> Orthophosphate + Phosphoenolpyruvate + CO2 (R00346, EC 4.1.1.38). Catalysed by phosphoenolpyruvate carboxykinase (diphosphate): JOP69_13340.
- Oxaloacetate => Pyruvate. Oxaloacetate + 2 Sodium cation <=> Pyruvate + CO2 + 2 Sodium cation (R12212, EC 7.2.4.2). Catalysed by carboxybiotin decarboxylase: JOP69_02815.
- (S)-Malate <=> Fumarate. (S)-Malate <=> Fumarate + H2O (R01082, EC 4.2.1.2). Catalysed by fumarate hydratase, class II: fumC (JOP69_05720).
- (S)-Malate <=> Oxaloacetate. (S)-Malate + FAD <=> Oxaloacetate + FADH2 (R01257, EC 1.1.5.4). Catalysed by malate dehydrogenase (quinone): mqo (JOP69_04250), mqo (JOP69_05635).
- Acetaldehyde <=> Acetate. Acetaldehyde + NAD+ + H2O <=> Acetate + NADH + H+ (R00710, EC 1.2.1.3). Catalysed by aldehyde dehydrogenase (NAD+): JOP69_15655.
- Acetaldehyde <=> Acetate. Acetaldehyde + NADP+ + H2O <=> Acetate + NADPH + H+ (R00711, EC 1.2.1.-). Catalysed by aldehyde dehydrogenase: JOP69_04545.
- Methylglyoxal => Pyruvate. Methylglyoxal + NAD+ + H2O <=> Pyruvate + NADH + H+ (R00203, EC 1.2.1.22). Catalysed by lactaldehyde dehydrogenase / glycolaldehyde dehydrogenase: aldA (JOP69_01700).
- (S)-Lactaldehyde => (S)-Lactate. (S)-Lactaldehyde + NAD+ + H2O <=> (S)-Lactate + NADH + H+ (R01446, EC 1.2.1.22). Catalysed by lactaldehyde dehydrogenase / glycolaldehyde dehydrogenase: aldA.
- (R)-S-Lactoylglutathione <=> Methylglyoxal. (R)-S-Lactoylglutathione <=> Glutathione + Methylglyoxal (R02530, EC 4.4.1.5). Catalysed by lactoylglutathione lyase: JOP69_06920.

Other genes on the map:
- JOP69_10775
- JOP69_13200

Modules complete in this genome:
- Phosphate acetyltransferase-acetate kinase pathway, acetyl-CoA => acetate (M00579)
- CAM (Crassulacean acid metabolism), dark (M00168)
- Pyruvate oxidation, pyruvate => acetyl-CoA (M00307)
